Pyridoxal 5'-phosphate salvage in Liberibacter crescens BT-1

Class: Cofactor metabolism. Proteins placed by automatic annotation (unreviewed entries).

Sub-pathway: pyridoxal 5'-phosphate from pyridoxine 5'-phosphate
Step 1 of 1: pyridoxal 5'-phosphate synthase (EC 1.4.3.5). Genes: pdxH (B488_02960, L0ES14)
  pyridoxine 5'-phosphate + O2 = pyridoxal 5'-phosphate + H2O2 [RHEA:15149]
  pyridoxamine 5'-phosphate + O2 + H2O = pyridoxal 5'-phosphate + H2O2 + NH4(+) [RHEA:15817]
